A KEGG organism pathway
Organism: Aeromicrobium senzhongii (Prokaryotes > Bacteria > Actinomycetota > Aeromicrobium)
Projected from a reference pathway through KEGG orthologs, so not all of it need apply to this organism.

Genes:
  H9L21_00770: Ku protein [K10979]
  H9L21_00780: ATP-dependent DNA ligase [K01971; EC 6.5.1.1]

Name of this pathway: Non-homologous end-joining - Aeromicrobium senzhongii
KEGG pathway asez03450
Class: Genetic Information Processing > Replication and repair
